L-serine biosynthesis in Caballeronia arvi

Class: Amino-acid biosynthesis. Proteins placed by automatic annotation (unreviewed entries).

Sub-pathway: L-serine from 3-phospho-D-glycerate
Step 2 of 3: phosphoserine transaminase (EC 2.6.1.52). Genes: serC (AWB74_05292, A0A158KBK4)
  O-phospho-L-serine + 2-oxoglutarate = 3-phosphooxypyruvate + L-glutamate [RHEA:14329]
  4-(phosphooxy)-L-threonine + 2-oxoglutarate = (R)-3-hydroxy-2-oxo-4-phosphooxybutanoate + L-glutamate [RHEA:16573]
Step 3 of 3: phosphoserine phosphatase (EC 3.1.3.3). Genes: AWB74_07991 (A0A158L1N0)
  O-phospho-L-serine + H2O = L-serine + phosphate [RHEA:21208]
  O-phospho-D-serine + H2O = D-serine + phosphate [RHEA:24873]
